Organism: Crypturellus undulatus. Proteins placed by automatic annotation (unreviewed entries).

Sub-pathway: S-adenosyl-L-methionine from L-methionine
Step 1 of 1: methionine adenosyltransferase (EC 2.5.1.6). Genes: Mat1a (CRYUND_R10404, A0A7K4LHC7), Mat2a_1 (CRYUND_R13056, A0A7K4LYM6)
  L-methionine + ATP + H2O = S-adenosyl-L-methionine + phosphate + diphosphate [RHEA:21080]

Not placed at a step:
Other members. Genes: Mat2b (CRYUND_R13842, A0A7K4LQI3)

Pathway: S-adenosyl-L-methionine biosynthesis (amino-acid biosynthesis) in Crypturellus undulatus.
